Pantothenate/CoA biosynthesis in Lentzea guizhouensis DHS C013

Genome GCF_001701025.1 (Actinomycetota); 9 of 13 orthologous groups present.

- PanB, Ketopantoate hydroxymethyltransferase (COG0413; EC 2.1.2.11): BBK82_RS08715 (WP_065914541.1, 288 aa)
- PanE, Ketopantoate reductase (COG1893; EC 1.1.1.169): BBK82_RS32370 (WP_065918379.1, 325 aa), BBK82_RS41950 (WP_237047874.1, 316 aa)
- PanD, Aspartate 1-decarboxylase (COG0853; EC 4.1.1.11): BBK82_RS12495 (WP_065915165.1, 156 aa)
- GadA, Aspartate 1-decarboxylase (COG0076; EC 4.1.1.11): BBK82_RS29510 (WP_065921447.1, 448 aa), BBK82_RS42310 (WP_154697830.1, 559 aa), BBK82_RS46175 (WP_065920563.1, 449 aa), BBK82_RS52040 (WP_257785501.1, 132 aa)
- PanC, Pantothenate synthetase (pantoate--beta-alanine ligase, AMP-forming) (COG0414; EC 6.3.2.1): BBK82_RS12500 (WP_083267929.1, 301 aa)
- CoaA, Pantothenate kinase (COG1072; EC 2.7.1.33): BBK82_RS15575 (WP_237048396.1, 191 aa), BBK82_RS52500 (WP_065919570.1, 277 aa)
- CoaBC, Phosphopantothenoylcysteine synthetase (COG0452; EC 4.1.1.36;EC 6.3.2.5): BBK82_RS45755 (WP_065921895.1, 166 aa), BBK82_RS45855 (WP_179953742.1, 420 aa)
- CoaD, Phosphopantetheine adenylyltransferase (COG0669; EC 2.7.7.3): BBK82_RS21690 (WP_065916640.1, 160 aa)
- CoaE, Dephospho-CoA kinase (COG0237; EC 2.7.1.24): BBK82_RS24075 (WP_065917029.1, 382 aa)
Not found in this genome: aPPS (COG1701), PanK (COG5146), PoK (COG1829), CAB4 (COG1019)
